L-tryptophan biosynthesis in Brevundimonas variabilis

Class: Amino-acid biosynthesis. Proteins placed by automatic annotation (unreviewed entries).

Sub-pathway: L-tryptophan from chorismate
Step 1 of 5: anthranilate synthase (EC 4.1.3.27). Genes: trpE (GGR13_003105, A0A7W9FFI8)
  chorismate + L-glutamine = anthranilate + pyruvate + L-glutamate + H(+) [RHEA:21732]
Step 2 of 5: anthranilate phosphoribosyltransferase (EC 2.4.2.18). Genes: trpD (GGR13_001360, A0A7W9CHW7)
  N-(5-phospho-beta-D-ribosyl)anthranilate + diphosphate = 5-phospho-alpha-D-ribose 1-diphosphate + anthranilate [RHEA:11768]
Step 3 of 5: phosphoribosylanthranilate isomerase (EC 5.3.1.24). Genes: trpF (GGR13_000679, A0A7W9FDC1)
  N-(5-phospho-beta-D-ribosyl)anthranilate = 1-(2-carboxyphenylamino)-1-deoxy-D-ribulose 5-phosphate [RHEA:21540]
Step 4 of 5: indole-3-glycerol-phosphate synthase (EC 4.1.1.48). Genes: trpC (GGR13_001359, A0A7W9CHK1)
  1-(2-carboxyphenylamino)-1-deoxy-D-ribulose 5-phosphate + H(+) = (1S,2R)-1-C-(indol-3-yl)glycerol 3-phosphate + CO2 + H2O [RHEA:23476]
Step 5 of 5: tryptophan synthase (EC 4.2.1.20). Genes: trpA (GGR13_000676, A0A7W9CGA4), trpB (GGR13_000678, A0A7W9FD60)
  (1S,2R)-1-C-(indol-3-yl)glycerol 3-phosphate + L-serine = D-glyceraldehyde 3-phosphate + L-tryptophan + H2O [RHEA:10532]
